# Cyanoamino acid metabolism - Ancylobacter polymorphus
KEGG pathway apol00460
Organism: Ancylobacter polymorphus (Prokaryotes > Bacteria > Alphaproteobacteria > Ancylobacter)
Derived from the reference map by orthology, which does not show that the pathway is active here.
Class: Metabolism > Metabolism of other amino acids

Reactions:
  Formamide => Ammonia. Formamide + H2O <=> Formate + Ammonia (R00524, EC 3.5.1.49). Catalysed by formamidase: K9D25_01145, K9D25_12900.
  alpha-Aminopropiononitrile => Alanine. alpha-Aminopropiononitrile + 2 H2O <=> Alanine + Ammonia (R03542, EC 3.5.5.1). Catalysed by nitrilase: K9D25_06090.
  gamma-Amino-gamma-cyanobutanoate => Glutamate. gamma-Amino-gamma-cyanobutanoate + 2 H2O <=> Glutamate + Ammonia (R01887, EC 3.5.5.1). Catalysed by nitrilase: K9D25_06090.
  L-Asparagine => L-Aspartate. L-Asparagine + H2O <=> L-Aspartate + Ammonia (R00485, EC 3.5.1.1). Catalysed by L-asparaginase: K9D25_05330.
  3-Cyano-L-alanine => gamma-Glutamyl-beta-cyanoalanine. 3-Cyano-L-alanine + L-Glutamate <=> gamma-Glutamyl-beta-cyanoalanine + H2O (R03970, EC 2.3.2.2). Catalysed by gamma-glutamyltranspeptidase / glutathione hydrolase: K9D25_04110, ggt (K9D25_12890), ggt (K9D25_18420).
  3-Aminopropiononitrile => gamma-Glutamyl-beta-aminopropiononitrile. 3-Aminopropiononitrile + L-Glutamate <=> gamma-Glutamyl-beta-aminopropiononitrile + H2O (R03971, EC 2.3.2.2). Catalysed by gamma-glutamyltranspeptidase / glutathione hydrolase: K9D25_04110, ggt.
  Dhurrin => (S)-4-Hydroxymandelonitrile. Dhurrin + H2O <=> (S)-4-Hydroxymandelonitrile + beta-D-Glucose (R10035, EC 3.2.1.21). Catalysed by beta-glucosidase: K9D25_00460.
  Glycine <=> L-Serine. 5,10-Methylenetetrahydrofolate + Glycine + H2O <=> Tetrahydrofolate + L-Serine (R00945, EC 2.1.2.1). Catalysed by glycine hydroxymethyltransferase: K9D25_01660, K9D25_16400.
  Prunasin => Mandelonitrile. Prunasin + H2O <=> Mandelonitrile + D-Glucose (R02558, EC 3.2.1.21). Catalysed by beta-glucosidase: K9D25_00460.
  Amygdalin => Prunasin. Prunasin + D-Glucose <=> Amygdalin + H2O (R02985, EC 3.2.1.21). Catalysed by beta-glucosidase: K9D25_00460.
  Lotaustralin => (2R)-2-Hydroxy-2-methylbutanenitrile. Lotaustralin + H2O <=> (2R)-2-Hydroxy-2-methylbutanenitrile + beta-D-Glucose (R10039, EC 3.2.1.21). Catalysed by beta-glucosidase: K9D25_00460.
  Linamarin => Acetone cyanohydrin. Linamarin + H2O <=> Acetone cyanohydrin + beta-D-Glucose (R10040, EC 3.2.1.21). Catalysed by beta-glucosidase: K9D25_00460.
